Organism: Algorimicrobium echini. Proteins placed by automatic annotation (unreviewed entries).

Sub-pathway: L-histidine from 5-phospho-alpha-D-ribose 1-diphosphate
Step 1 of 9: ATP phosphoribosyltransferase (EC 2.4.2.17). Genes: hisG (SAMN04487989_102359, A0A1I5AY60)
  1-(5-phospho-beta-D-ribosyl)-ATP + diphosphate = 5-phospho-alpha-D-ribose 1-diphosphate + ATP [RHEA:18473]
Step 3 of 9: phosphoribosyl-AMP cyclohydrolase (EC 3.5.4.19); phosphoribosyl-ATP diphosphatase (EC 3.6.1.31). Genes: hisI (SAMN04487989_102352, A0A1I5AXR1)
  1-(5-phospho-beta-D-ribosyl)-5'-AMP + H2O = 1-(5-phospho-beta-D-ribosyl)-5-[(5-phospho-beta-D-ribosylamino)methylideneamino]imidazole-4-carboxamide [RHEA:20049]
  1-(5-phospho-beta-D-ribosyl)-ATP + H2O = 1-(5-phospho-beta-D-ribosyl)-5'-AMP + diphosphate + H(+) [RHEA:22828]
Step 4 of 9: 1-(5-phosphoribosyl)-5-[(5-phosphoribosylamino)methylideneamino]imidazole-4-carboxamide isomerase (EC 5.3.1.16). Genes: hisA (SAMN04487989_102354, A0A1I5AXX9)
  1-(5-phospho-beta-D-ribosyl)-5-[(5-phospho-beta-D-ribosylamino)methylideneamino]imidazole-4-carboxamide = 5-[(5-phospho-1-deoxy-D-ribulos-1-ylimino)methylamino]-1-(5-phospho-beta-D-ribosyl)imidazole-4-carboxamide [RHEA:15469]
Step 5 of 9: imidazole glycerol-phosphate synthase (EC 4.3.2.10). Genes: hisF (SAMN04487989_102353, A0A1I5AXU9)
  5-[(5-phospho-1-deoxy-D-ribulos-1-ylimino)methylamino]-1-(5-phospho-beta-D-ribosyl)imidazole-4-carboxamide + L-glutamine = D-erythro-1-(imidazol-4-yl)glycerol 3-phosphate + 5-amino-1-(5-phospho-beta-D-ribosyl)imidazole-4-carboxamide + L-glutamate + H(+) [RHEA:24793]
Step 5 of 9: imidazole glycerol-phosphate synthase (EC 4.3.2.10); glutaminase (EC 3.5.1.2). Genes: hisH (SAMN04487989_102355, A0A1I5AXU7)
  5-[(5-phospho-1-deoxy-D-ribulos-1-ylimino)methylamino]-1-(5-phospho-beta-D-ribosyl)imidazole-4-carboxamide + L-glutamine = D-erythro-1-(imidazol-4-yl)glycerol 3-phosphate + 5-amino-1-(5-phospho-beta-D-ribosyl)imidazole-4-carboxamide + L-glutamate + H(+) [RHEA:24793]
  L-glutamine + H2O = L-glutamate + NH4(+) [RHEA:15889]
Step 6 of 9: imidazoleglycerol-phosphate dehydratase (EC 4.2.1.19); histidinol-phosphatase (EC 3.1.3.15). Genes: hisB (SAMN04487989_102356, A0A1I5AY56)
  D-erythro-1-(imidazol-4-yl)glycerol 3-phosphate = 3-(imidazol-4-yl)-2-oxopropyl phosphate + H2O [RHEA:11040]
  L-histidinol phosphate + H2O = L-histidinol + phosphate [RHEA:14465]
Step 7 of 9: histidinol-phosphate transaminase (EC 2.6.1.9). Genes: hisC (SAMN04487989_102357, A0A1I5AXX0)
  L-histidinol phosphate + 2-oxoglutarate = 3-(imidazol-4-yl)-2-oxopropyl phosphate + L-glutamate [RHEA:23744]
Step 9 of 9: histidinol dehydrogenase (EC 1.1.1.23). Genes: hisD (SAMN04487989_102358, A0A1I5AY40)
  L-histidinol + 2 NAD(+) + H2O = L-histidine + 2 NADH + 3 H(+) [RHEA:20641]

Pathway: L-histidine biosynthesis (amino-acid biosynthesis) in Algorimicrobium echini.
